Seed development

Organism: Eucalyptus grandis
Source: Plant Reactome R-EGR-9623902; GO: seed development (GO:0048316)

Inferred computationally, by protein orthology, from the curated rice pathway; names of forms and residue numbers follow that pathway's proteins.

Parent pathway: Reproductive structure development
Sub-pathways:
- Regulatory network of nutrient accumulation
- Regulation of seed size

Participating genes (sub-pathways included) (101): EUGRSUZ_A020652, EUGRSUZ_B03259, EUGRSUZ_C03089, EUGRSUZ_E03793, EUGRSUZ_K01828, EUGRSUZ_L00275, EUGRSUZ_L00600, LOC104414421, LOC104414582, LOC104414641, LOC104415313, LOC104415362, LOC104415430, LOC104415719, LOC104416288, LOC104418847, LOC104418942, LOC104419175, LOC104421043, LOC104421192, LOC104421359, LOC104421656, LOC104421789, LOC104421995, LOC104422092, LOC104422309, LOC104423072, LOC104424284, LOC104424364, LOC104424514, LOC104424608, LOC104424615, LOC104424626, LOC104424934, LOC104425009, LOC104425067, LOC104425190, LOC104425226, LOC104425519, LOC104425836, LOC104425899, LOC104426620, LOC104426683, LOC104426725, LOC104427640, LOC104430045, LOC104431214, LOC104432439, LOC104432544, LOC104432941, LOC104433197, LOC104433225, LOC104433580, LOC104433636, LOC104433724, LOC104433787, LOC104433946, LOC104435877, LOC104438009, LOC104438323, LOC104440812, LOC104440981, LOC104441377, LOC104441404, LOC104441797, LOC104442415, LOC104442536, LOC104443944, LOC104444119, LOC104444515, LOC104444625, LOC104445258, LOC104445761, LOC104447797, LOC104448339, LOC104448733, LOC104448777, LOC104448911, LOC104448922, LOC104449151, LOC104449166, LOC104449418, LOC104449896, LOC104449923, LOC104449952, LOC104450071, LOC104450254, LOC104450269, LOC104450602, LOC104452379, LOC104452462, LOC104453429, LOC104453460, LOC104453539, LOC104453687, LOC104453716, LOC104454143, LOC104454218, LOC104455803, LOC104456849, LOC104457079